Molybdopterin biosynthesis in Listeria booriae

Class: Cofactor biosynthesis. Proteins placed by automatic annotation (unreviewed entries).

Member: molybdopterin molybdotransferase (EC 2.10.1.1). Genes: EP57_10955 (A0A099W3I6)
  adenylyl-molybdopterin + molybdate = Mo-molybdopterin + AMP + H(+) [RHEA:35047]
Member: GTP 3',8-cyclase (EC 4.1.99.22). Genes: moaA (EP57_10980, A0A099W3I9)
  GTP + AH2 + S-adenosyl-L-methionine = (8S)-3',8-cyclo-7,8-dihydroguanosine 5'-triphosphate + 5'-deoxyadenosine + L-methionine + A + H(+) [RHEA:49576]
Member: cyclic pyranopterin monophosphate synthase (EC 4.6.1.17). Genes: moaC (EP57_10975, A0A099W7K5)
  (8S)-3',8-cyclo-7,8-dihydroguanosine 5'-triphosphate = cyclic pyranopterin phosphate + diphosphate [RHEA:49580]
Other members. Genes: EP57_10970 (A0A099W606), EP57_10985 (A0A099W8J6)
